Rsa1.0_01164.1_g00010.1 targets
Raphanus sativus, PlantRegMap

Method: promoter motif matches that lie in conserved elements or pass the FunTFBS conservation filter

Targets with a functional binding site (FunTFBS) (97):
Rsa1.0_00001.1_g00002.1, Rsa1.0_00002.1_g00101.1, Rsa1.0_00004.1_g00018.1, Rsa1.0_00006.1_g00039.1, Rsa1.0_00011.1_g00050.1, Rsa1.0_00017.1_g00053.1, Rsa1.0_00017.1_g00086.1, Rsa1.0_00017.1_g00132.1, Rsa1.0_00018.1_g00034.1, Rsa1.0_00037.1_g00049.1, Rsa1.0_00040.1_g00046.1, Rsa1.0_00041.1_g00015.1, Rsa1.0_00045.1_g00064.1, Rsa1.0_00052.1_g00022.1, Rsa1.0_00055.1_g00004.1, Rsa1.0_00087.1_g00114.1, Rsa1.0_00094.1_g00002.1, Rsa1.0_00103.1_g00012.1, Rsa1.0_00116.1_g00004.1, Rsa1.0_00116.1_g00040.1, Rsa1.0_00122.1_g00032.1, Rsa1.0_00123.1_g00073.1, Rsa1.0_00124.1_g00019.1, Rsa1.0_00134.1_g00012.1, Rsa1.0_00166.1_g00009.1,
Rsa1.0_00211.1_g00028.1, Rsa1.0_00215.1_g00008.1, Rsa1.0_00224.1_g00011.1, Rsa1.0_00228.1_g00023.1, Rsa1.0_00252.1_g00011.1, Rsa1.0_00253.1_g00013.1, Rsa1.0_00314.1_g00010.1, Rsa1.0_00316.1_g00014.1, Rsa1.0_00365.1_g00010.1, Rsa1.0_00382.1_g00011.1, Rsa1.0_00412.1_g00013.1, Rsa1.0_00431.1_g00015.1, Rsa1.0_00435.1_g00003.1, Rsa1.0_00448.1_g00013.1, Rsa1.0_00510.1_g00003.1, Rsa1.0_00527.1_g00001.1, Rsa1.0_00541.1_g00014.1, Rsa1.0_00656.1_g00003.1, Rsa1.0_00657.1_g00016.1, Rsa1.0_00657.1_g00017.1, Rsa1.0_00663.1_g00018.1, Rsa1.0_00674.1_g00003.1, Rsa1.0_00777.1_g00012.1, Rsa1.0_00810.1_g00007.1, Rsa1.0_00839.1_g00012.1,
Rsa1.0_00840.1_g00009.1, Rsa1.0_00853.1_g00011.1, Rsa1.0_00913.1_g00005.1, Rsa1.0_01039.1_g00003.1, Rsa1.0_01078.1_g00006.1, Rsa1.0_01131.1_g00002.1, Rsa1.0_01158.1_g00006.1, Rsa1.0_01211.1_g00003.1, Rsa1.0_01237.1_g00001.1, Rsa1.0_01363.1_g00002.1, Rsa1.0_01391.1_g00003.1, Rsa1.0_01413.1_g00010.1, Rsa1.0_01413.1_g00011.1, Rsa1.0_01423.1_g00003.1, Rsa1.0_01434.1_g00005.1, Rsa1.0_01534.1_g00010.1, Rsa1.0_01592.1_g00008.1, Rsa1.0_01743.1_g00001.1, Rsa1.0_01783.1_g00010.1, Rsa1.0_01863.1_g00002.1, Rsa1.0_01877.1_g00004.1, Rsa1.0_01887.1_g00004.1, Rsa1.0_01934.1_g00007.1, Rsa1.0_01941.1_g00010.1, Rsa1.0_01958.1_g00015.1,
Rsa1.0_01997.1_g00006.1, Rsa1.0_02029.1_g00004.1, Rsa1.0_02148.1_g00003.1, Rsa1.0_02152.1_g00004.1, Rsa1.0_02605.1_g00001.1, Rsa1.0_02648.1_g00005.1, Rsa1.0_02832.1_g00002.1, Rsa1.0_03187.1_g00001.1, Rsa1.0_03660.1_g00004.1, Rsa1.0_03912.1_g00005.1, Rsa1.0_03912.1_g00006.1, Rsa1.0_03956.1_g00003.1, Rsa1.0_04118.1_g00002.1, Rsa1.0_04207.1_g00002.1, Rsa1.0_04681.1_g00001.1, Rsa1.0_04786.1_g00004.1, Rsa1.0_04938.1_g00001.1, Rsa1.0_05123.1_g00003.1, Rsa1.0_05700.1_g00004.1, Rsa1.0_06247.1_g00003.1, Rsa1.0_06340.1_g00002.1, Rsa1.0_06885.1_g00001.1

Targets with a motif in a conserved element (561):
Rsa1.0_03469.1_g00003.1, Rsa1.0_00859.1_g00001.1, Rsa1.0_00195.1_g00022.1, Rsa1.0_03508.1_g00003.1, Rsa1.0_03081.1_g00005.1, Rsa1.0_00483.1_g00003.1, Rsa1.0_00260.1_g00010.1, Rsa1.0_05353.1_g00002.1, Rsa1.0_00490.1_g00007.1, Rsa1.0_00812.1_g00007.1, Rsa1.0_00344.1_g00025.1, Rsa1.0_00547.1_g00012.1, Rsa1.0_00863.1_g00007.1, Rsa1.0_04066.1_g00006.1, Rsa1.0_00089.1_g00046.1, Rsa1.0_01124.1_g00007.1, Rsa1.0_06160.1_g00001.1, Rsa1.0_04065.1_g00001.1, Rsa1.0_03406.1_g00005.1, Rsa1.0_00543.1_g00015.1, Rsa1.0_00069.1_g00003.1, Rsa1.0_03407.1_g00001.1, Rsa1.0_03605.1_g00001.1, Rsa1.0_00228.1_g00008.1, Rsa1.0_04984.1_g00004.1,
Rsa1.0_02421.1_g00008.1, Rsa1.0_02225.1_g00004.1, Rsa1.0_00284.1_g00004.1, Rsa1.0_00222.1_g00001.1, Rsa1.0_00386.1_g00015.1, Rsa1.0_00454.1_g00008.1, Rsa1.0_02544.1_g00005.1, Rsa1.0_00570.1_g00010.1, Rsa1.0_00205.1_g00046.1, Rsa1.0_01119.1_g00008.1, Rsa1.0_00406.1_g00012.1, Rsa1.0_05018.1_g00001.1, Rsa1.0_02985.1_g00005.1, Rsa1.0_00289.1_g00008.1, Rsa1.0_00959.1_g00008.1, Rsa1.0_04339.1_g00002.1, Rsa1.0_00601.1_g00005.1, Rsa1.0_01357.1_g00009.1, Rsa1.0_01552.1_g00004.1, Rsa1.0_01186.1_g00002.1, Rsa1.0_01179.1_g00005.1, Rsa1.0_00348.1_g00003.1, Rsa1.0_00601.1_g00010.1, Rsa1.0_00255.1_g00009.1, Rsa1.0_00406.1_g00013.1,
Rsa1.0_01883.1_g00002.1, Rsa1.0_02937.1_g00001.1, Rsa1.0_03037.1_g00009.1, Rsa1.0_00034.1_g00038.1, Rsa1.0_00676.1_g00009.1, Rsa1.0_00020.1_g00047.1, Rsa1.0_05082.1_g00003.1, Rsa1.0_05594.1_g00002.1, Rsa1.0_01360.1_g00002.1, Rsa1.0_01955.1_g00003.1, Rsa1.0_00284.1_g00005.1, Rsa1.0_01747.1_g00003.1, Rsa1.0_01572.1_g00001.1, Rsa1.0_00266.1_g00012.1, Rsa1.0_00053.1_g00043.1, Rsa1.0_01133.1_g00001.1, Rsa1.0_00539.1_g00010.1, Rsa1.0_01056.1_g00002.1, Rsa1.0_03327.1_g00005.1, Rsa1.0_00736.1_g00015.1, Rsa1.0_00305.1_g00025.1, Rsa1.0_05836.1_g00003.1, Rsa1.0_00049.1_g00003.1, Rsa1.0_00109.1_g00007.1, Rsa1.0_06323.1_g00002.1,
Rsa1.0_00087.1_g00093.1, Rsa1.0_01567.1_g00002.1, Rsa1.0_00179.1_g00001.1, Rsa1.0_00045.1_g00070.1, Rsa1.0_05233.1_g00003.1, Rsa1.0_00145.1_g00015.1, Rsa1.0_04574.1_g00001.1, Rsa1.0_01137.1_g00004.1, Rsa1.0_02449.1_g00006.1, Rsa1.0_00067.1_g00032.1, Rsa1.0_00188.1_g00016.1, Rsa1.0_01536.1_g00006.1, Rsa1.0_02700.1_g00002.1, Rsa1.0_01939.1_g00006.1, Rsa1.0_00796.1_g00006.1, Rsa1.0_00228.1_g00018.1, Rsa1.0_04968.1_g00003.1, Rsa1.0_03348.1_g00003.1, Rsa1.0_00033.1_g00020.1, Rsa1.0_00157.1_g00020.1, Rsa1.0_00923.1_g00015.1, Rsa1.0_00247.1_g00013.1, Rsa1.0_00657.1_g00020.1, Rsa1.0_04542.1_g00003.1, Rsa1.0_00701.1_g00008.1,
Rsa1.0_02637.1_g00006.1, Rsa1.0_03623.1_g00005.1, Rsa1.0_01537.1_g00008.1, Rsa1.0_05793.1_g00003.1, Rsa1.0_00853.1_g00008.1, Rsa1.0_01234.1_g00010.1, Rsa1.0_01489.1_g00003.1, Rsa1.0_01800.1_g00001.1, Rsa1.0_02608.1_g00001.1, Rsa1.0_00476.1_g00028.1, Rsa1.0_00152.1_g00037.1, Rsa1.0_01145.1_g00003.1, Rsa1.0_05253.1_g00001.1, Rsa1.0_03031.1_g00001.1, Rsa1.0_06989.1_g00002.1, Rsa1.0_00433.1_g00011.1, Rsa1.0_00020.1_g00019.1, Rsa1.0_00543.1_g00016.1, Rsa1.0_00380.1_g00018.1, Rsa1.0_00253.1_g00035.1, Rsa1.0_00153.1_g00029.1, Rsa1.0_02485.1_g00003.1, Rsa1.0_02174.1_g00005.1, Rsa1.0_01929.1_g00004.1, Rsa1.0_00747.1_g00002.1,
Rsa1.0_05380.1_g00001.1, Rsa1.0_00273.1_g00030.1, Rsa1.0_02659.1_g00005.1, Rsa1.0_00163.1_g00015.1, Rsa1.0_00001.1_g00008.1, Rsa1.0_01591.1_g00012.1, Rsa1.0_00185.1_g00005.1, Rsa1.0_00382.1_g00022.1, Rsa1.0_00803.1_g00007.1, Rsa1.0_00016.1_g00041.1, Rsa1.0_06247.1_g00002.1, Rsa1.0_00336.1_g00036.1, Rsa1.0_00486.1_g00002.1, Rsa1.0_01512.1_g00009.1, Rsa1.0_03579.1_g00005.1, Rsa1.0_00658.1_g00003.1, Rsa1.0_02129.1_g00001.1, Rsa1.0_05389.1_g00001.1, Rsa1.0_01034.1_g00008.1, Rsa1.0_01145.1_g00004.1, Rsa1.0_00161.1_g00009.1, Rsa1.0_00341.1_g00058.1, Rsa1.0_00113.1_g00023.1, Rsa1.0_06663.1_g00003.1, Rsa1.0_00294.1_g00002.1,
Rsa1.0_01978.1_g00009.1, Rsa1.0_00216.1_g00020.1, Rsa1.0_06728.1_g00002.1, Rsa1.0_00302.1_g00003.1, Rsa1.0_00978.1_g00004.1, Rsa1.0_00056.1_g00004.1, Rsa1.0_06247.1_g00001.1, Rsa1.0_03069.1_g00005.1, Rsa1.0_01094.1_g00001.1, Rsa1.0_00381.1_g00017.1, Rsa1.0_00670.1_g00005.1, Rsa1.0_01670.1_g00004.1, Rsa1.0_02784.1_g00001.1, Rsa1.0_00326.1_g00023.1, Rsa1.0_04552.1_g00004.1, Rsa1.0_06356.1_g00002.1, Rsa1.0_01555.1_g00006.1, Rsa1.0_00187.1_g00005.1, Rsa1.0_00127.1_g00022.1, Rsa1.0_00047.1_g00011.1, Rsa1.0_01185.1_g00006.1, Rsa1.0_00156.1_g00008.1, Rsa1.0_00118.1_g00022.1, Rsa1.0_01301.1_g00001.1, Rsa1.0_01198.1_g00003.1,
Rsa1.0_00882.1_g00004.1, Rsa1.0_01052.1_g00005.1, Rsa1.0_00864.1_g00008.1, Rsa1.0_02800.1_g00003.1, Rsa1.0_00171.1_g00001.1, Rsa1.0_00236.1_g00020.1, Rsa1.0_03518.1_g00002.1, Rsa1.0_04250.1_g00005.1, Rsa1.0_00110.1_g00022.1, Rsa1.0_00153.1_g00028.1, Rsa1.0_02931.1_g00008.1, Rsa1.0_04111.1_g00006.1, Rsa1.0_03574.1_g00001.1, Rsa1.0_06013.1_g00002.1, Rsa1.0_05596.1_g00005.1, Rsa1.0_00636.1_g00011.1, Rsa1.0_00262.1_g00023.1, Rsa1.0_00618.1_g00007.1, Rsa1.0_00176.1_g00023.1, Rsa1.0_01262.1_g00004.1, Rsa1.0_02588.1_g00006.1, Rsa1.0_06049.1_g00001.1, Rsa1.0_00161.1_g00008.1, Rsa1.0_00322.1_g00015.1, Rsa1.0_00135.1_g00030.1,
Rsa1.0_02165.1_g00008.1, Rsa1.0_00087.1_g00059.1, Rsa1.0_05133.1_g00001.1, Rsa1.0_00263.1_g00004.1, Rsa1.0_02220.1_g00004.1, Rsa1.0_01493.1_g00009.1, Rsa1.0_00741.1_g00008.1, Rsa1.0_00660.1_g00002.1, Rsa1.0_00900.1_g00009.1, Rsa1.0_00213.1_g00019.1, Rsa1.0_00224.1_g00007.1, Rsa1.0_03959.1_g00004.1, Rsa1.0_00817.1_g00005.1, Rsa1.0_02956.1_g00001.1, Rsa1.0_03004.1_g00002.1, Rsa1.0_02700.1_g00003.1, Rsa1.0_02443.1_g00005.1, Rsa1.0_00362.1_g00032.1, Rsa1.0_02220.1_g00005.1, Rsa1.0_00055.1_g00071.1, Rsa1.0_00107.1_g00016.1, Rsa1.0_00550.1_g00014.1, Rsa1.0_03835.1_g00002.1, Rsa1.0_00111.1_g00031.1, Rsa1.0_01553.1_g00011.1,
Rsa1.0_02295.1_g00008.1, Rsa1.0_03587.1_g00003.1, Rsa1.0_05586.1_g00002.1, Rsa1.0_04778.1_g00002.1, Rsa1.0_00092.1_g00021.1, Rsa1.0_02155.1_g00006.1, Rsa1.0_00517.1_g00017.1, Rsa1.0_01760.1_g00007.1, Rsa1.0_00656.1_g00005.1, Rsa1.0_03046.1_g00001.1, Rsa1.0_00494.1_g00009.1, Rsa1.0_00335.1_g00020.1, Rsa1.0_04544.1_g00003.1, Rsa1.0_00944.1_g00004.1, Rsa1.0_00636.1_g00004.1, Rsa1.0_03527.1_g00003.1, Rsa1.0_02370.1_g00003.1, Rsa1.0_00323.1_g00021.1, Rsa1.0_00457.1_g00026.1, Rsa1.0_00037.1_g00039.1, Rsa1.0_05117.1_g00002.1, Rsa1.0_00861.1_g00010.1, Rsa1.0_01853.1_g00006.1, Rsa1.0_00036.1_g00033.1, Rsa1.0_00348.1_g00004.1,
Rsa1.0_01576.1_g00005.1, Rsa1.0_02559.1_g00004.1, Rsa1.0_03479.1_g00003.1, Rsa1.0_05018.1_g00002.1, Rsa1.0_01076.1_g00005.1, Rsa1.0_04772.1_g00003.1, Rsa1.0_00016.1_g00078.1, Rsa1.0_00149.1_g00018.1, Rsa1.0_00305.1_g00008.1, Rsa1.0_00323.1_g00014.1, Rsa1.0_00864.1_g00010.1, Rsa1.0_00006.1_g00004.1, Rsa1.0_00581.1_g00003.1, Rsa1.0_00878.1_g00011.1, Rsa1.0_06349.1_g00001.1, Rsa1.0_00938.1_g00017.1, Rsa1.0_04788.1_g00001.1, Rsa1.0_01506.1_g00007.1, Rsa1.0_02503.1_g00007.1, Rsa1.0_00027.1_g00041.1, Rsa1.0_02365.1_g00002.1, Rsa1.0_01411.1_g00007.1, Rsa1.0_00837.1_g00010.1, Rsa1.0_01352.1_g00010.1, Rsa1.0_00302.1_g00024.1,
Rsa1.0_05264.1_g00004.1, Rsa1.0_03852.1_g00002.1, Rsa1.0_05041.1_g00002.1, Rsa1.0_01981.1_g00002.1, Rsa1.0_03843.1_g00005.1, Rsa1.0_00653.1_g00004.1, Rsa1.0_02326.1_g00002.1, Rsa1.0_00291.1_g00007.1, Rsa1.0_01326.1_g00007.1, Rsa1.0_00457.1_g00030.1, Rsa1.0_01126.1_g00012.1, Rsa1.0_00481.1_g00003.1, Rsa1.0_00578.1_g00004.1, Rsa1.0_00015.1_g00080.1, Rsa1.0_00643.1_g00010.1, Rsa1.0_01884.1_g00007.1, Rsa1.0_00343.1_g00002.1, Rsa1.0_00110.1_g00002.1, Rsa1.0_00449.1_g00015.1, Rsa1.0_01377.1_g00001.1, Rsa1.0_00154.1_g00034.1, Rsa1.0_05473.1_g00004.1, Rsa1.0_00420.1_g00010.1, Rsa1.0_00179.1_g00056.1, Rsa1.0_00523.1_g00013.1,
Rsa1.0_01690.1_g00006.1, Rsa1.0_01029.1_g00026.1, Rsa1.0_00254.1_g00014.1, Rsa1.0_01544.1_g00001.1, Rsa1.0_05596.1_g00004.1, Rsa1.0_00044.1_g00023.1, Rsa1.0_00237.1_g00002.1, Rsa1.0_01172.1_g00008.1, Rsa1.0_00006.1_g00005.1, Rsa1.0_00087.1_g00063.1, Rsa1.0_03193.1_g00002.1, Rsa1.0_05909.1_g00002.1, Rsa1.0_04339.1_g00001.1, Rsa1.0_06762.1_g00001.1, Rsa1.0_05662.1_g00003.1, Rsa1.0_02947.1_g00002.1, Rsa1.0_01896.1_g00012.1, Rsa1.0_00959.1_g00006.1, Rsa1.0_00280.1_g00002.1, Rsa1.0_04969.1_g00002.1, Rsa1.0_00625.1_g00011.1, Rsa1.0_00039.1_g00015.1, Rsa1.0_00016.1_g00082.1, Rsa1.0_00154.1_g00035.1, Rsa1.0_00044.1_g00027.1,
Rsa1.0_00526.1_g00008.1, Rsa1.0_04839.1_g00001.1, Rsa1.0_00079.1_g00018.1, Rsa1.0_02779.1_g00001.1, Rsa1.0_06912.1_g00001.1, Rsa1.0_00087.1_g00107.1, Rsa1.0_06460.1_g00001.1, Rsa1.0_02946.1_g00002.1, Rsa1.0_03107.1_g00006.1, Rsa1.0_00542.1_g00005.1, Rsa1.0_00637.1_g00007.1, Rsa1.0_03439.1_g00006.1, Rsa1.0_00623.1_g00018.1, Rsa1.0_00006.1_g00045.1, Rsa1.0_00121.1_g00016.1, Rsa1.0_01687.1_g00002.1, Rsa1.0_00437.1_g00012.1, Rsa1.0_01130.1_g00006.1, Rsa1.0_00071.1_g00008.1, Rsa1.0_00694.1_g00003.1, Rsa1.0_02198.1_g00010.1, Rsa1.0_03467.1_g00003.1, Rsa1.0_00211.1_g00027.1, Rsa1.0_00015.1_g00006.1, Rsa1.0_01138.1_g00004.1,
Rsa1.0_00367.1_g00006.1, Rsa1.0_01088.1_g00007.1, Rsa1.0_01602.1_g00011.1, Rsa1.0_00302.1_g00006.1, Rsa1.0_01595.1_g00006.1, Rsa1.0_00181.1_g00023.1, Rsa1.0_00516.1_g00017.1, Rsa1.0_00387.1_g00015.1, Rsa1.0_01544.1_g00004.1, Rsa1.0_02128.1_g00004.1, Rsa1.0_00149.1_g00017.1, Rsa1.0_05492.1_g00001.1, Rsa1.0_00381.1_g00011.1, Rsa1.0_00006.1_g00024.1, Rsa1.0_03925.1_g00003.1, Rsa1.0_00077.1_g00029.1, Rsa1.0_03944.1_g00003.1, Rsa1.0_04379.1_g00002.1, Rsa1.0_00213.1_g00013.1, Rsa1.0_00016.1_g00051.1, Rsa1.0_00467.1_g00010.1, Rsa1.0_00393.1_g00006.1, Rsa1.0_03042.1_g00003.1, Rsa1.0_00484.1_g00014.1, Rsa1.0_00989.1_g00006.1,
Rsa1.0_02560.1_g00002.1, Rsa1.0_00100.1_g00041.1, Rsa1.0_00417.1_g00017.1, Rsa1.0_00271.1_g00012.1, Rsa1.0_00015.1_g00065.1, Rsa1.0_01157.1_g00005.1, Rsa1.0_01057.1_g00002.1, Rsa1.0_04011.1_g00002.1, Rsa1.0_05825.1_g00002.1, Rsa1.0_01328.1_g00006.1, Rsa1.0_04399.1_g00004.1, Rsa1.0_00687.1_g00009.1, Rsa1.0_02750.1_g00004.1, Rsa1.0_02119.1_g00002.1, Rsa1.0_03050.1_g00003.1, Rsa1.0_01056.1_g00003.1, Rsa1.0_03979.1_g00001.1, Rsa1.0_01457.1_g00002.1, Rsa1.0_00121.1_g00017.1, Rsa1.0_00831.1_g00013.1, Rsa1.0_00023.1_g00007.1, Rsa1.0_01027.1_g00010.1, Rsa1.0_01473.1_g00007.1, Rsa1.0_01768.1_g00011.1, Rsa1.0_00280.1_g00012.1,
Rsa1.0_01222.1_g00006.1, Rsa1.0_02254.1_g00005.1, Rsa1.0_02652.1_g00003.1, Rsa1.0_00554.1_g00016.1, Rsa1.0_00944.1_g00003.1, Rsa1.0_00666.1_g00008.1, Rsa1.0_00104.1_g00007.1, Rsa1.0_00661.1_g00026.1, Rsa1.0_02914.1_g00001.1, Rsa1.0_00130.1_g00023.1, Rsa1.0_00344.1_g00015.1, Rsa1.0_00893.1_g00007.1, Rsa1.0_00195.1_g00011.1, Rsa1.0_00028.1_g00021.1, Rsa1.0_01859.1_g00002.1, Rsa1.0_00782.1_g00009.1, Rsa1.0_02608.1_g00004.1, Rsa1.0_00186.1_g00021.1, Rsa1.0_00065.1_g00039.1, Rsa1.0_02362.1_g00004.1, Rsa1.0_01591.1_g00011.1, Rsa1.0_00637.1_g00006.1, Rsa1.0_03125.1_g00007.1, Rsa1.0_03587.1_g00002.1, Rsa1.0_00060.1_g00053.1,
Rsa1.0_01072.1_g00008.1, Rsa1.0_00142.1_g00004.1, Rsa1.0_00789.1_g00006.1, Rsa1.0_00845.1_g00008.1, Rsa1.0_00503.1_g00016.1, Rsa1.0_02278.1_g00002.1, Rsa1.0_00062.1_g00036.1, Rsa1.0_05751.1_g00002.1, Rsa1.0_03620.1_g00002.1, Rsa1.0_00409.1_g00028.1, Rsa1.0_00812.1_g00006.1, Rsa1.0_03821.1_g00002.1, Rsa1.0_00356.1_g00007.1, Rsa1.0_02219.1_g00001.1, Rsa1.0_00278.1_g00024.1, Rsa1.0_01149.1_g00004.1, Rsa1.0_00337.1_g00002.1, Rsa1.0_00674.1_g00009.1, Rsa1.0_03552.1_g00004.1, Rsa1.0_00184.1_g00021.1, Rsa1.0_01414.1_g00006.1, Rsa1.0_00150.1_g00002.1, Rsa1.0_02945.1_g00003.1, Rsa1.0_00110.1_g00004.1, Rsa1.0_00107.1_g00030.1,
Rsa1.0_01182.1_g00002.1, Rsa1.0_00597.1_g00001.1, Rsa1.0_02089.1_g00009.1, Rsa1.0_02946.1_g00003.1, Rsa1.0_00016.1_g00050.1, Rsa1.0_02107.1_g00008.1, Rsa1.0_05779.1_g00002.1, Rsa1.0_00269.1_g00007.1, Rsa1.0_00969.1_g00009.1, Rsa1.0_04850.1_g00003.1, Rsa1.0_05305.1_g00004.1, Rsa1.0_00036.1_g00034.1, Rsa1.0_00016.1_g00023.1, Rsa1.0_00862.1_g00010.1, Rsa1.0_00226.1_g00014.1, Rsa1.0_00146.1_g00010.1, Rsa1.0_00379.1_g00001.1, Rsa1.0_04574.1_g00002.1, Rsa1.0_01258.1_g00001.1, Rsa1.0_02969.1_g00003.1, Rsa1.0_05134.1_g00005.1, Rsa1.0_02698.1_g00001.1, Rsa1.0_01363.1_g00001.1, Rsa1.0_00100.1_g00012.1, Rsa1.0_01964.1_g00004.1,
Rsa1.0_02642.1_g00002.1, Rsa1.0_01080.1_g00005.1, Rsa1.0_00821.1_g00013.1, Rsa1.0_00108.1_g00060.1, Rsa1.0_02609.1_g00002.1, Rsa1.0_02064.1_g00001.1, Rsa1.0_00899.1_g00007.1, Rsa1.0_02099.1_g00008.1, Rsa1.0_02496.1_g00006.1, Rsa1.0_00362.1_g00011.1, Rsa1.0_02876.1_g00006.1, Rsa1.0_02463.1_g00003.1, Rsa1.0_01941.1_g00008.1, Rsa1.0_03967.1_g00002.1, Rsa1.0_05572.1_g00002.1, Rsa1.0_00055.1_g00056.1, Rsa1.0_00124.1_g00009.1, Rsa1.0_00110.1_g00001.1, Rsa1.0_06344.1_g00003.1, Rsa1.0_00096.1_g00026.1, Rsa1.0_01172.1_g00004.1, Rsa1.0_03832.1_g00003.1, Rsa1.0_02375.1_g00002.1, Rsa1.0_00529.1_g00009.1, Rsa1.0_00810.1_g00004.1,
Rsa1.0_00269.1_g00037.1, Rsa1.0_02710.1_g00004.1, Rsa1.0_00749.1_g00011.1, Rsa1.0_02432.1_g00003.1, Rsa1.0_00028.1_g00018.1, Rsa1.0_00541.1_g00019.1, Rsa1.0_00460.1_g00004.1, Rsa1.0_00778.1_g00015.1, Rsa1.0_00792.1_g00004.1, Rsa1.0_00041.1_g00001.1, Rsa1.0_02221.1_g00005.1, Rsa1.0_03598.1_g00002.1, Rsa1.0_01826.1_g00002.1, Rsa1.0_00099.1_g00027.1, Rsa1.0_05890.1_g00001.1, Rsa1.0_00280.1_g00011.1, Rsa1.0_02377.1_g00006.1, Rsa1.0_00064.1_g00025.1, Rsa1.0_03414.1_g00004.1, Rsa1.0_01317.1_g00002.1, Rsa1.0_00335.1_g00018.1, Rsa1.0_05175.1_g00001.1, Rsa1.0_00202.1_g00001.1, Rsa1.0_00804.1_g00014.1, Rsa1.0_00002.1_g00070.1,
Rsa1.0_01667.1_g00009.1, Rsa1.0_00371.1_g00003.1, Rsa1.0_01130.1_g00004.1, Rsa1.0_02390.1_g00005.1, Rsa1.0_00773.1_g00015.1, Rsa1.0_01545.1_g00009.1, Rsa1.0_06652.1_g00001.1, Rsa1.0_00005.1_g00058.1, Rsa1.0_00237.1_g00001.1, Rsa1.0_02004.1_g00005.1, Rsa1.0_01357.1_g00010.1, Rsa1.0_04544.1_g00002.1, Rsa1.0_02735.1_g00005.1, Rsa1.0_05189.1_g00002.1, Rsa1.0_00079.1_g00025.1, Rsa1.0_00212.1_g00011.1, Rsa1.0_03981.1_g00001.1, Rsa1.0_00603.1_g00009.1, Rsa1.0_01737.1_g00003.1, Rsa1.0_01981.1_g00006.1, Rsa1.0_01022.1_g00009.1, Rsa1.0_00307.1_g00009.1, Rsa1.0_03306.1_g00004.1, Rsa1.0_00017.1_g00151.1, Rsa1.0_00425.1_g00015.1,
Rsa1.0_00653.1_g00005.1, Rsa1.0_02588.1_g00005.1, Rsa1.0_01230.1_g00010.1, Rsa1.0_00457.1_g00031.1, Rsa1.0_03125.1_g00006.1, Rsa1.0_04940.1_g00004.1, Rsa1.0_01894.1_g00003.1, Rsa1.0_01857.1_g00005.1, Rsa1.0_03964.1_g00004.1, Rsa1.0_00803.1_g00006.1, Rsa1.0_00108.1_g00059.1
